Organism: Fragaria vesca
Source: MapMan bin assignment (PLAZA 5.0)

Genes assigned to this bin (2):
- FvH4_3g44571
- FvH4_3g44681

MapMan bin: Photosynthesis > photophosphorylation > photosystem I > assembly and maintenance > assembly factor (PSA2)
Identifier: 1.1.4.3.7
Parent bin: Photosynthesis > photophosphorylation > photosystem I > assembly and maintenance
